Organism: Raineyella fluvialis CBA3103, genome GCF_009646095.1 (Actinomycetota); 8 of 10 orthologous groups of one pathway present.

- PyrB, Asparta (COG0540; Hte carbamoyltransferase, catalytic subunit): Rai3103_RS06460 (WP_153571894.1, 354 aa), Rai3103_RS06500 (WP_228489231.1, 342 aa)
- AllB, Dihydroorotase (COG0044; EC 3.5.2.3): Rai3103_RS00240 (WP_153570883.1, 432 aa), Rai3103_RS06505 (WP_194793302.1, 450 aa)
- PyrD, Dihydroorotate dehydrogenase (COG0167; EC 1.3.5.2): Rai3103_RS06870 (WP_153571965.1, 332 aa), Rai3103_RS08445 (WP_239022334.1, 310 aa), Rai3103_RS13715 (WP_277872977.1, 301 aa), Rai3103_RS18605 (WP_277872978.1, 60 aa)
- PyrE, Orotate phosphoribosyltransferase (COG0461; EC 2.4.2.10): Rai3103_RS09155 (WP_153572342.1, 188 aa)
- PyrF, Orotidine-5'-phosphate decarboxylase (COG0284; EC 4.1.1.23): Rai3103_RS13720 (WP_153573060.1, 285 aa)
- Adk, Adenylate kinase (COG0563; EC 2.7.4.3): Rai3103_RS02430 (WP_153571256.1, 190 aa)
- PyrH, Uridylate kinase (COG0528; EC 2.7.4.22): Rai3103_RS16470 (WP_153573476.1, 236 aa)
- Ndk, Nucleoside diphosphate kinase (COG0105; EC 2.7.4.6): Rai3103_RS16715 (WP_153573511.1, 144 aa)
Not found in this genome: PyrC (COG0418), PyrG (COG0504)

Pathway or system: Pyrimidine biosynthesis.
